ORGLA03G0015400 targets (part 7 of 14)
Oryza glaberrima, PlantRegMap

Genes with the motif in their promoter, continued:
EPlOGLG00000033435, EPlOGLG00000033436, EPlOGLG00000033438, EPlOGLG00000033441, EPlOGLG00000033449, EPlOGLG00000033450, EPlOGLG00000033451, EPlOGLG00000033452, EPlOGLG00000033453, EPlOGLG00000033455, EPlOGLG00000033456, EPlOGLG00000033461, EPlOGLG00000033462, EPlOGLG00000033463, EPlOGLG00000033464, EPlOGLG00000033471, EPlOGLG00000033478, EPlOGLG00000033479, EPlOGLG00000033496, EPlOGLG00000033510, EPlOGLG00000033513, EPlOGLG00000033523, EPlOGLG00000033529, EPlOGLG00000033565, EPlOGLG00000033569,
EPlOGLG00000033571, EPlOGLG00000033575, EPlOGLG00000033577, EPlOGLG00000033578, EPlOGLG00000033579, EPlOGLG00000033582, EPlOGLG00000033583, EPlOGLG00000033584, EPlOGLG00000033586, EPlOGLG00000033588, EPlOGLG00000033590, EPlOGLG00000033591, EPlOGLG00000033592, EPlOGLG00000033593, EPlOGLG00000033597, EPlOGLG00000033598, EPlOGLG00000033600, EPlOGLG00000033602, EPlOGLG00000033604, EPlOGLG00000033608, EPlOGLG00000033615, EPlOGLG00000033620, EPlOGLG00000033624, EPlOGLG00000033626, EPlOGLG00000033633,
EPlOGLG00000033639, EPlOGLG00000033642, EPlOGLG00000033645, EPlOGLG00000033648, EPlOGLG00000033650, EPlOGLG00000033651, EPlOGLG00000033652, EPlOGLG00000033653, EPlOGLG00000033657, EPlOGLG00000033661, EPlOGLG00000033664, EPlOGLG00000033671, EPlOGLG00000033678, EPlOGLG00000033688, EPlOGLG00000033696, EPlOGLG00000033697, EPlOGLG00000033700, EPlOGLG00000033703, EPlOGLG00000033707, EPlOGLG00000033709, EPlOGLG00000033710, EPlOGLG00000033712, EPlOGLG00000033721, EPlOGLG00000033726, EPlOGLG00000033728,
EPlOGLG00000033737, EPlOGLG00000033741, EPlOGLG00000033748, EPlOGLG00000033752, EPlOGLG00000033754, EPlOGLG00000033755, EPlOGLG00000033764, EPlOGLG00000033765, EPlOGLG00000033768, EPlOGLG00000033770, EPlOGLG00000033772, EPlOGLG00000033776, EPlOGLG00000033778, EPlOGLG00000033787, EPlOGLG00000033789, EPlOGLG00000033797, EPlOGLG00000033798, EPlOGLG00000033799, EPlOGLG00000033800, EPlOGLG00000033805, EPlOGLG00000033807, EPlOGLG00000033812, EPlOGLG00000033819, EPlOGLG00000033821, EPlOGLG00000033822,
EPlOGLG00000033825, EPlOGLG00000033828, EPlOGLG00000033829, EPlOGLG00000033831, EPlOGLG00000033832, EPlOGLG00000033839, EPlOGLG00000033840, EPlOGLG00000033842, EPlOGLG00000033848, EPlOGLG00000033855, EPlOGLG00000033856, EPlOGLG00000033860, EPlOGLG00000033866, EPlOGLG00000033867, EPlOGLG00000033869, EPlOGLG00000033875, EPlOGLG00000033876, EPlOGLG00000033881, EPlOGLG00000033883, EPlOGLG00000033885, EPlOGLG00000033887, EPlOGLG00000033888, EPlOGLG00000033889, EPlOGLG00000033891, EPlOGLG00000033892,
EPlOGLG00000033893, EPlOGLG00000033895, EPlOGLG00000033896, EPlOGLG00000033897, EPlOGLG00000033899, EPlOGLG00000033902, EPlOGLG00000033903, EPlOGLG00000033909, EPlOGLG00000033910, EPlOGLG00000033913, EPlOGLG00000033914, EPlOGLG00000033915, EPlOGLG00000033921, EPlOGLG00000033924, EPlOGLG00000033925, EPlOGLG00000033928, EPlOGLG00000033931, EPlOGLG00000033933, EPlOGLG00000033936, EPlOGLG00000033946, EPlOGLG00000033948, EPlOGLG00000033951, EPlOGLG00000033956, EPlOGLG00000033961, EPlOGLG00000033962,
EPlOGLG00000033965, EPlOGLG00000033968, EPlOGLG00000033969, EPlOGLG00000033971, EPlOGLG00000033972, EPlOGLG00000033974, EPlOGLG00000033977, EPlOGLG00000033980, EPlOGLG00000033981, EPlOGLG00000033982, EPlOGLG00000033983, EPlOGLG00000033985, EPlOGLG00000033986, EPlOGLG00000033987, EPlOGLG00000033992, EPlOGLG00000033993, EPlOGLG00000033995, EPlOGLG00000033997, EPlOGLG00000033998, EPlOGLG00000034013, EPlOGLG00000034015, EPlOGLG00000034016, EPlOGLG00000034017, EPlOGLG00000034020, EPlOGLG00000034022,
EPlOGLG00000034023, EPlOGLG00000034026, EPlOGLG00000034030, EPlOGLG00000034035, EPlOGLG00000034037, EPlOGLG00000034039, EPlOGLG00000034040, EPlOGLG00000034041, EPlOGLG00000034042, EPlOGLG00000034048, EPlOGLG00000034051, EPlOGLG00000034052, EPlOGLG00000034060, EPlOGLG00000034062, EPlOGLG00000034063, EPlOGLG00000034069, EPlOGLG00000034071, EPlOGLG00000034072, EPlOGLG00000034074, EPlOGLG00000034075, EPlOGLG00000034076, EPlOGLG00000034078, EPlOGLG00000034080, EPlOGLG00000034083, EPlOGLG00000034084,
EPlOGLG00000034086, EPlOGLG00000034088, EPlOGLG00000034095, EPlOGLG00000034096, EPlOGLG00000034098, EPlOGLG00000034099, EPlOGLG00000034103, EPlOGLG00000034104, EPlOGLG00000034107, EPlOGLG00000034111, EPlOGLG00000034113, EPlOGLG00000034115, EPlOGLG00000034116, EPlOGLG00000034119, EPlOGLG00000034120, EPlOGLG00000034122, EPlOGLG00000034124, EPlOGLG00000034128, EPlOGLG00000034129, EPlOGLG00000034133, EPlOGLG00000034135, EPlOGLG00000034137, EPlOGLG00000034138, EPlOGLG00000034141, EPlOGLG00000034143,
EPlOGLG00000034150, EPlOGLG00000034153, EPlOGLG00000034155, EPlOGLG00000034156, EPlOGLG00000034171, EPlOGLG00000034176, EPlOGLG00000034178, EPlOGLG00000034179, EPlOGLG00000034182, EPlOGLG00000034188, EPlOGLG00000034189, EPlOGLG00000034190, EPlOGLG00000034197, EPlOGLG00000034202, EPlOGLG00000034203, EPlOGLG00000034206, EPlOGLG00000034209, EPlOGLG00000034214, EPlOGLG00000034219, EPlOGLG00000034221, EPlOGLG00000034227, EPlOGLG00000034236, EPlOGLG00000034240, EPlOGLG00000034247, EPlOGLG00000034251,
EPlOGLG00000034255, EPlOGLG00000034256, EPlOGLG00000034261, EPlOGLG00000034270, EPlOGLG00000034273, EPlOGLG00000034274, EPlOGLG00000034275, EPlOGLG00000034280, EPlOGLG00000034282, EPlOGLG00000034284, EPlOGLG00000034286, EPlOGLG00000034294, EPlOGLG00000034300, EPlOGLG00000034303, EPlOGLG00000034310, EPlOGLG00000034316, EPlOGLG00000034327, EPlOGLG00000034334, EPlOGLG00000034337, EPlOGLG00000034343, EPlOGLG00000034345, EPlOGLG00000034346, EPlOGLG00000034347, EPlOGLG00000034355, EPlOGLG00000034360,
EPlOGLG00000034364, EPlOGLG00000034365, EPlOGLG00000034366, EPlOGLG00000034367, EPlOGLG00000034368, EPlOGLG00000034371, EPlOGLG00000034372, EPlOGLG00000034379, EPlOGLG00000034385, EPlOGLG00000034390, EPlOGLG00000034392, EPlOGLG00000034398, EPlOGLG00000034400, EPlOGLG00000034401, EPlOGLG00000034407, EPlOGLG00000034408, EPlOGLG00000034411, EPlOGLG00000034412, EPlOGLG00000034413, EPlOGLG00000034419, EPlOGLG00000034420, EPlOGLG00000034421, EPlOGLG00000034423, EPlOGLG00000034424, EPlOGLG00000034426,
EPlOGLG00000034427, EPlOGLG00000034428, EPlOGLG00000034429, EPlOGLG00000034430, EPlOGLG00000034432, EPlOGLG00000034434, EPlOGLG00000034438, EPlOGLG00000034439, EPlOGLG00000034442, EPlOGLG00000034444, EPlOGLG00000034446, EPlOGLG00000034450, EPlOGLG00000034451, EPlOGLG00000034453, EPlOGLG00000034454, EPlOGLG00000034458, EPlOGLG00000034465, EPlOGLG00000034469, EPlOGLG00000034471, EPlOGLG00000034472, EPlOGLG00000034473, EPlOGLG00000034474, EPlOGLG00000034478, EPlOGLG00000034481, EPlOGLG00000034485,
EPlOGLG00000034486, EPlOGLG00000034487, EPlOGLG00000034492, EPlOGLG00000034495, EPlOGLG00000034497, EPlOGLG00000034512, EPlOGLG00000034513, EPlOGLG00000034514, EPlOGLG00000034519, EPlOGLG00000034520, EPlOGLG00000034522, EPlOGLG00000034523, EPlOGLG00000034528, EPlOGLG00000034529, EPlOGLG00000034532, EPlOGLG00000034535, EPlOGLG00000034538, EPlOGLG00000034542, EPlOGLG00000034543, EPlOGLG00000034544, EPlOGLG00000034558, EPlOGLG00000034559, EPlOGLG00000034560, EPlOGLG00000034561, EPlOGLG00000034565,
EPlOGLG00000034567, EPlOGLG00000034569, EPlOGLG00000034570, EPlOGLG00000034573, EPlOGLG00000034579, EPlOGLG00000034580, EPlOGLG00000034581, EPlOGLG00000034582, EPlOGLG00000034587, EPlOGLG00000034589, EPlOGLG00000034590, EPlOGLG00000034591, EPlOGLG00000034593, EPlOGLG00000034599, EPlOGLG00000034609, EPlOGLG00000034610, EPlOGLG00000034627, EPlOGLG00000034628, EPlOGLG00000034633, EPlOGLG00000034638, EPlOGLG00000034644, EPlOGLG00000034646, EPlOGLG00000034650, EPlOGLG00000034654, EPlOGLG00000034655,
EPlOGLG00000034657, EPlOGLG00000034658, EPlOGLG00000034659, EPlOGLG00000034660, EPlOGLG00000034662, EPlOGLG00000034663, EPlOGLG00000034670, EPlOGLG00000034672, EPlOGLG00000034687, EPlOGLG00000034688, EPlOGLG00000034692, EPlOGLG00000034698, EPlOGLG00000034704, EPlOGLG00000034705, EPlOGLG00000034707, EPlOGLG00000034714, EPlOGLG00000034724, EPlOGLG00000034742, EPlOGLG00000034745, EPlOGLG00000034755, EPlOGLG00000034759, EPlOGLG00000034760, EPlOGLG00000034761, EPlOGLG00000034764, EPlOGLG00000034768,
EPlOGLG00000034772, EPlOGLG00000034774, EPlOGLG00000034780, EPlOGLG00000034793, EPlOGLG00000034795, EPlOGLG00000034798, EPlOGLG00000034806, EPlOGLG00000034818, EPlOGLG00000034820, EPlOGLG00000034822, EPlOGLG00000034828, EPlOGLG00000034833, EPlOGLG00000034839, EPlOGLG00000034841, EPlOGLG00000034861, EPlOGLG00000034864, EPlOGLG00000034868, EPlOGLG00000034870, EPlOGLG00000034875, EPlOGLG00000034891, EPlOGLG00000034893, EPlOGLG00000034894, EPlOGLG00000034895, EPlOGLG00000034900, EPlOGLG00000034906,
EPlOGLG00000034908, EPlOGLG00000034910, EPlOGLG00000034914, EPlOGLG00000034915, EPlOGLG00000034918, EPlOGLG00000034926, EPlOGLG00000034927, EPlOGLG00000034930, EPlOGLG00000034931, EPlOGLG00000034932, EPlOGLG00000034938, EPlOGLG00000034940, EPlOGLG00000034945, EPlOGLG00000034948, EPlOGLG00000034949, EPlOGLG00000034957, EPlOGLG00000034961, EPlOGLG00000034974, EPlOGLG00000034975, EPlOGLG00000034976, EPlOGLG00000034978, EPlOGLG00000034979, EPlOGLG00000034984, EPlOGLG00000034985, EPlOGLG00000034989,
EPlOGLG00000034993, EPlOGLG00000034996, EPlOGLG00000034998, EPlOGLG00000034999, EPlOGLG00000035002, EPlOGLG00000035003, EPlOGLG00000035005, EPlOGLG00000035007, EPlOGLG00000035024, EPlOGLG00000035029, EPlOGLG00000035033, EPlOGLG00000035040, EPlOGLG00000035044, EPlOGLG00000035045, EPlOGLG00000035048, EPlOGLG00000035053, EPlOGLG00000035054, EPlOGLG00000035064, EPlOGLG00000035065, EPlOGLG00000035066, EPlOGLG00000035068, EPlOGLG00000035069, EPlOGLG00000035074, EPlOGLG00000035075, EPlOGLG00000035099,
EPlOGLG00000035108, EPlOGLG00000035111, EPlOGLG00000035118, EPlOGLG00000035122, EPlOGLG00000035124, EPlOGLG00000035131, EPlOGLG00000035133, EPlOGLG00000035137, EPlOGLG00000035138, EPlOGLG00000035139, EPlOGLG00000035144, EPlOGLG00000035147, EPlOGLG00000035148, EPlOGLG00000035149, EPlOGLG00000035150, EPlOGLG00000035152, EPlOGLG00000035161, EPlOGLG00000035169, EPlOGLG00000035172, EPlOGLG00000035173, EPlOGLG00000035180, EPlOGLG00000035181, EPlOGLG00000035184, EPlOGLG00000035185, EPlOGLG00000035197,
EPlOGLG00000035208, EPlOGLG00000035209, EPlOGLG00000035213, EPlOGLG00000035220, EPlOGLG00000035224, EPlOGLG00000035225, EPlOGLG00000035226, EPlOGLG00000035231, EPlOGLG00000035252, EPlOGLG00000035254, EPlOGLG00000035256, EPlOGLG00000035259, EPlOGLG00000035261, EPlOGLG00000035263, EPlOGLG00000035265, EPlOGLG00000035266, EPlOGLG00000035267, EPlOGLG00000035273, EPlOGLG00000035275, EPlOGLG00000035277, EPlOGLG00000035293, EPlOGLG00000035305, EPlOGLG00000035315, EPlOGLG00000035320, EPlOGLG00000035328,
EPlOGLG00000035329, EPlOGLG00000035332, EPlOGLG00000035336, EPlOGLG00000035343, EPlOGLG00000035348, EPlOGLG00000035356, EPlOGLG00000035365, EPlOGLG00000035376, EPlOGLG00000035377, EPlOGLG00000035381, EPlOGLG00000035389, EPlOGLG00000035390, EPlOGLG00000035423, EPlOGLG00000035432, EPlOGLG00000035436, EPlOGLG00000035443, EPlOGLG00000035447, EPlOGLG00000035450, EPlOGLG00000035453, EPlOGLG00000035454, EPlOGLG00000035459, EPlOGLG00000035462, EPlOGLG00000035466, EPlOGLG00000035467, EPlOGLG00000035474,
EPlOGLG00000035477, EPlOGLG00000035485, EPlOGLG00000035489, EPlOGLG00000035491, EPlOGLG00000035495, EPlOGLG00000035499, EPlOGLG00000035503, EPlOGLG00000035508, EPlOGLG00000035511, EPlOGLG00000035512, EPlOGLG00000035513, EPlOGLG00000035514, EPlOGLG00000035515, EPlOGLG00000035518, EPlOGLG00000035519, EPlOGLG00000035520, EPlOGLG00000035521, EPlOGLG00000035523, EPlOGLG00000035524, EPlOGLG00000035529, EPlOGLG00000035530, EPlOGLG00000035532, EPlOGLG00000035533, EPlOGLG00000035535, EPlOGLG00000035536,
EPlOGLG00000035537, EPlOGLG00000035539, EPlOGLG00000035541, EPlOGLG00000035543, EPlOGLG00000035544, EPlOGLG00000035545, EPlOGLG00000035549, EPlOGLG00000035551, EPlOGLG00000035561, EPlOGLG00000035571, EPlOGLG00000035573, EPlOGLG00000035585, EPlOGLG00000035597, EPlOGLG00000035607, EPlOGLG00000035609, EPlOGLG00000035610, EPlOGLG00000035611, EPlOGLG00000035612, EPlOGLG00000035613, EPlOGLG00000035616, EPlOGLG00000035617, EPlOGLG00000035619, EPlOGLG00000035620, EPlOGLG00000035621, EPlOGLG00000035622,
EPlOGLG00000035623, EPlOGLG00000035625, EPlOGLG00000035626, EPlOGLG00000035627, EPlOGLG00000035631, EPlOGLG00000035634, EPlOGLG00000035639, EPlOGLG00000035646, EPlOGLG00000035647, EPlOGLG00000035649, EPlOGLG00000035651, EPlOGLG00000035653, EPlOGLG00000035657, EPlOGLG00000035682, EPlOGLG00000035683, EPlOGLG00000035684, EPlOGLG00000035686, EPlOGLG00000035687, EPlOGLG00000035688, EPlOGLG00000035691, EPlOGLG00000035697, EPlOGLG00000035699, EPlOGLG00000035702, EPlOGLG00000035704, EPlOGLG00000035705,
EPlOGLG00000035706, EPlOGLG00000035710, EPlOGLG00000035713, EPlOGLG00000035721, EPlOGLG00000035722, EPlOGLG00000035728, EPlOGLG00000035731, EPlOGLG00000035732, EPlOGLG00000035734, EPlOGLG00000035740, EPlOGLG00000035741, EPlOGLG00000035742, EPlOGLG00000035744, EPlOGLG00000035748, EPlOGLG00000035754, EPlOGLG00000035758, EPlOGLG00000035759, EPlOGLG00000035762, EPlOGLG00000035766, EPlOGLG00000035768, EPlOGLG00000035778, EPlOGLG00000035784, EPlOGLG00000035785, EPlOGLG00000035786, EPlOGLG00000035787,
EPlOGLG00000035802, EPlOGLG00000035803, EPlOGLG00000035808, EPlOGLG00000035811, EPlOGLG00000035814, EPlOGLG00000035817, EPlOGLG00000035820, EPlOGLG00000035825, EPlOGLG00000035836, EPlOGLG00000035864, EPlOGLG00000035883, EPlOGLG00000035910, EPlOGLG00000035938, EPlOGLG00000035941, EPlOGLG00000035950, EPlOGLG00000035954, EPlOGLG00000035956, EPlOGLG00000035957, EPlOGLG00000035960, EPlOGLG00000035965, EPlOGLG00000035970, EPlOGLG00000035977, EPlOGLG00000035982, EPlOGLG00000035983, EPlOGLG00000035988,
EPlOGLG00000035990, EPlOGLG00000035991, EPlOGLG00000035993, EPlOGLG00000035995, EPlOGLG00000035997, EPlOGLG00000036000, EPlOGLG00000036003, EPlOGLG00000036005, EPlOGLG00000036008, EPlOGLG00000036011, EPlOGLG00000036012, EPlOGLG00000036014, EPlOGLG00000036015, EPlOGLG00000036016, EPlOGLG00000036022, EPlOGLG00000036029, EPlOGLG00000036031, EPlOGLG00000036033, EPlOGLG00000036038, EPlOGLG00000036042, EPlOGLG00000036047, EPlOGLG00000036050, EPlOGLG00000036054, EPlOGLG00000036055, EPlOGLG00000036056,
EPlOGLG00000036057, EPlOGLG00000036058, EPlOGLG00000036059, EPlOGLG00000036060, EPlOGLG00000036063, EPlOGLG00000036064, EPlOGLG00000036069, EPlOGLG00000036071, EPlOGLG00000036073, EPlOGLG00000036074, EPlOGLG00000036075, EPlOGLG00000036078, EPlOGLG00000036081, EPlOGLG00000036090, EPlOGLG00000036092, EPlOGLG00000036096, EPlOGLG00000036097, EPlOGLG00000036101, EPlOGLG00000036109, EPlOGLG00000036110, EPlOGLG00000036113, EPlOGLG00000036116, EPlOGLG00000036118, EPlOGLG00000036122, EPlOGLG00000036126,
EPlOGLG00000036128, EPlOGLG00000036130, EPlOGLG00000036134, EPlOGLG00000036135, EPlOGLG00000036141, EPlOGLG00000036143, EPlOGLG00000036144, EPlOGLG00000036146, EPlOGLG00000036147, EPlOGLG00000036148, EPlOGLG00000036150, EPlOGLG00000036151, EPlOGLG00000036153, EPlOGLG00000036158, EPlOGLG00000036159, EPlOGLG00000036173, EPlOGLG00000036176, EPlOGLG00000036178, EPlOGLG00000036183, EPlOGLG00000036198, EPlOGLG00000036202, EPlOGLG00000036203, EPlOGLG00000036207, EPlOGLG00000036208, EPlOGLG00000036209,
EPlOGLG00000036215, EPlOGLG00000036216, EPlOGLG00000036220, EPlOGLG00000036221, EPlOGLG00000036228, EPlOGLG00000036229, EPlOGLG00000036237, EPlOGLG00000036251, EPlOGLG00000036252, EPlOGLG00000036258, EPlOGLG00000036265, EPlOGLG00000036267, EPlOGLG00000036269, EPlOGLG00000036285, EPlOGLG00000036290, EPlOGLG00000036291, EPlOGLG00000036292, EPlOGLG00000036296, EPlOGLG00000036298, EPlOGLG00000036303, EPlOGLG00000036305, EPlOGLG00000036306, EPlOGLG00000036307, EPlOGLG00000036311, EPlOGLG00000036314,
EPlOGLG00000036318, EPlOGLG00000036319, EPlOGLG00000036320, EPlOGLG00000036324, EPlOGLG00000036326, EPlOGLG00000036327, EPlOGLG00000036328, EPlOGLG00000036330, EPlOGLG00000036331, EPlOGLG00000036333, EPlOGLG00000036346, EPlOGLG00000036350, EPlOGLG00000036363, EPlOGLG00000036364, EPlOGLG00000036369, EPlOGLG00000036370, EPlOGLG00000036371, EPlOGLG00000036372, EPlOGLG00000036373, EPlOGLG00000036385, EPlOGLG00000036387, EPlOGLG00000036389, EPlOGLG00000036390, EPlOGLG00000036393, EPlOGLG00000036395,
EPlOGLG00000036399, EPlOGLG00000036401, EPlOGLG00000036402, EPlOGLG00000036414, EPlOGLG00000036415, EPlOGLG00000036417, EPlOGLG00000036418, EPlOGLG00000036421, EPlOGLG00000036426, EPlOGLG00000036431, EPlOGLG00000036436, EPlOGLG00000036439, EPlOGLG00000036440, EPlOGLG00000036442, EPlOGLG00000036445, EPlOGLG00000036446, EPlOGLG00000036449, EPlOGLG00000036452, EPlOGLG00000036454, EPlOGLG00000036455, EPlOGLG00000036458, EPlOGLG00000036460, EPlOGLG00000036464, EPlOGLG00000036465, EPlOGLG00000036466,
EPlOGLG00000036468, EPlOGLG00000036473, EPlOGLG00000036475, EPlOGLG00000036476, EPlOGLG00000036477, EPlOGLG00000036484, EPlOGLG00000036532, EPlOGLG00000036536, EPlOGLG00000036538, EPlOGLG00000036540, EPlOGLG00000036541, EPlOGLG00000036547, EPlOGLG00000036557, EPlOGLG00000036560, EPlOGLG00000036561, EPlOGLG00000036566, EPlOGLG00000036567, EPlOGLG00000036579, EPlOGLG00000036589, EPlOGLG00000036593, EPlOGLG00000036601, EPlOGLG00000036604, EPlOGLG00000036608, EPlOGLG00000036612, EPlOGLG00000036625,
EPlOGLG00000036627, EPlOGLG00000036636, EPlOGLG00000036653, EPlOGLG00000036654, EPlOGLG00000036662, EPlOGLG00000036664, EPlOGLG00000036666, EPlOGLG00000036674, EPlOGLG00000036679, EPlOGLG00000036683, EPlOGLG00000036686, EPlOGLG00000036690, EPlOGLG00000036700, EPlOGLG00000036707, EPlOGLG00000036709, EPlOGLG00000036715, EPlOGLG00000036731, EPlOGLG00000036739, EPlOGLG00000036745, EPlOGLG00000036746, EPlOGLG00000036754, EPlOGLG00000036756, EPlOGLG00000036757, EPlOGLG00000036766, EPlOGLG00000036777,
EPlOGLG00000036789, EPlOGLG00000036794, EPlOGLG00000036808, EPlOGLG00000036809, EPlOGLG00000036813, EPlOGLG00000036814, EPlOGLG00000036815, EPlOGLG00000036820, EPlOGLG00000036827, EPlOGLG00000036828, EPlOGLG00000036829, EPlOGLG00000036833, EPlOGLG00000036836, EPlOGLG00000036842, EPlOGLG00000036843, EPlOGLG00000036847, EPlOGLG00000036850, EPlOGLG00000036864, EPlOGLG00000036868, EPlOGLG00000036873, EPlOGLG00000036882, EPlOGLG00000036883, EPlOGLG00000036888, EPlOGLG00000036898, EPlOGLG00000036899,
EPlOGLG00000036901, EPlOGLG00000036913, EPlOGLG00000036915, EPlOGLG00000036921, EPlOGLG00000036923, EPlOGLG00000036926, EPlOGLG00000036928, EPlOGLG00000036939, EPlOGLG00000036940, EPlOGLG00000036942, EPlOGLG00000036962, EPlOGLG00000036965, EPlOGLG00000036980, EPlOGLG00000036981, EPlOGLG00000036989, EPlOGLG00000036990, EPlOGLG00000036994, EPlOGLG00000036995, EPlOGLG00000037008, EPlOGLG00000037014, EPlOGLG00000037028, EPlOGLG00000037036, EPlOGLG00000037038, EPlOGLG00000037043, EPlOGLG00000037057,
EPlOGLG00000037070, EPlOGLG00000037075, EPlOGLG00000037076, EPlOGLG00000037091, EPlOGLG00000037100, EPlOGLG00000037104, EPlOGLG00000037117, EPlOGLG00000037123, EPlOGLG00000037133, EPlOGLG00000037140, EPlOGLG00000037141, EPlOGLG00000037143, EPlOGLG00000037146, EPlOGLG00000037154, EPlOGLG00000037159, EPlOGLG00000037171, EPlOGLG00000037172, EPlOGLG00000037190, EPlOGLG00000037193, EPlOGLG00000037201, EPlOGLG00000037210, EPlOGLG00000037215, EPlOGLG00000037217, EPlOGLG00000037228, EPlOGLG00000037230,
EPlOGLG00000037232, EPlOGLG00000037235, EPlOGLG00000037240, EPlOGLG00000037250, EPlOGLG00000037259, EPlOGLG00000037260, EPlOGLG00000037261, EPlOGLG00000037262, EPlOGLG00000037273, EPlOGLG00000037277, EPlOGLG00000037283, EPlOGLG00000037295, EPlOGLG00000037313, EPlOGLG00000037315, EPlOGLG00000037317, EPlOGLG00000037323, EPlOGLG00000037333, EPlOGLG00000037339, EPlOGLG00000037341, EPlOGLG00000037352, EPlOGLG00000037353, EPlOGLG00000037357, EPlOGLG00000037358, EPlOGLG00000037360, EPlOGLG00000037362,
EPlOGLG00000037367, EPlOGLG00000037373, EPlOGLG00000037382, EPlOGLG00000037383, EPlOGLG00000037391, EPlOGLG00000037403, EPlOGLG00000037412, EPlOGLG00000037426, EPlOGLG00000037429, EPlOGLG00000037432, EPlOGLG00000037438, EPlOGLG00000037439, EPlOGLG00000037453, EPlOGLG00000037454, EPlOGLG00000037456, EPlOGLG00000037457, EPlOGLG00000037467, EPlOGLG00000037472, EPlOGLG00000037476, EPlOGLG00000037478, EPlOGLG00000037488, EPlOGLG00000037498, EPlOGLG00000037501, EPlOGLG00000037503, EPlOGLG00000037508,
EPlOGLG00000037512, EPlOGLG00000037514, EPlOGLG00000037516, EPlOGLG00000037525, EPlOGLG00000037537, EPlOGLG00000037538, EPlOGLG00000037548, EPlOGLG00000037557, EPlOGLG00000037559, EPlOGLG00000037562, EPlOGLG00000037572, EPlOGLG00000037575, EPlOGLG00000037579, EPlOGLG00000037585, EPlOGLG00000037588, EPlOGLG00000037589, EPlOGLG00000037590, EPlOGLG00000037602, EPlOGLG00000037609, EPlOGLG00000037611, EPlOGLG00000037618, EPlOGLG00000037621, EPlOGLG00000037622, EPlOGLG00000037623, EPlOGLG00000037625,
EPlOGLG00000037627, EPlOGLG00000037632, EPlOGLG00000037639, EPlOGLG00000037640, EPlOGLG00000037648, EPlOGLG00000037652, EPlOGLG00000037673, EPlOGLG00000037675, EPlOGLG00000037690, EPlOGLG00000037695, EPlOGLG00000037699, EPlOGLG00000037703, EPlOGLG00000037707, EPlOGLG00000037710, EPlOGLG00000037712, EPlOGLG00000037714, EPlOGLG00000037718, EPlOGLG00000037720, EPlOGLG00000037721, EPlOGLG00000037722, EPlOGLG00000037738, EPlOGLG00000037740, EPlOGLG00000037741, EPlOGLG00000037742, EPlOGLG00000037750,
EPlOGLG00000037751, EPlOGLG00000037766, EPlOGLG00000037770, EPlOGLG00000037771, EPlOGLG00000037774, EPlOGLG00000037775, EPlOGLG00000037778, EPlOGLG00000037779, EPlOGLG00000037781, EPlOGLG00000037786, EPlOGLG00000037790, EPlOGLG00000037795, EPlOGLG00000037802, EPlOGLG00000037820, EPlOGLG00000037825, EPlOGLG00000037834, EPlOGLG00000037836, EPlOGLG00000037837, EPlOGLG00000037843, EPlOGLG00000037860, EPlOGLG00000037863, EPlOGLG00000037869, EPlOGLG00000037870, EPlOGLG00000037873, EPlOGLG00000037874,
EPlOGLG00000037882, EPlOGLG00000037885, EPlOGLG00000037888, EPlOGLG00000037890, EPlOGLG00000037891, EPlOGLG00000037896, EPlOGLG00000037900, EPlOGLG00000037902, EPlOGLG00000037905, EPlOGLG00000037911, EPlOGLG00000037912, EPlOGLG00000037913, EPlOGLG00000037914, EPlOGLG00000037920, EPlOGLG00000037925, EPlOGLG00000037927, EPlOGLG00000037928, EPlOGLG00000037931, EPlOGLG00000037933, EPlOGLG00000037934, EPlOGLG00000037939, EPlOGLG00000037940, EPlOGLG00000037947, EPlOGLG00000037949, EPlOGLG00000037950,
EPlOGLG00000037954, EPlOGLG00000037958, EPlOGLG00000037961, EPlOGLG00000037964, EPlOGLG00000037965, EPlOGLG00000037966, EPlOGLG00000037971, EPlOGLG00000037984, EPlOGLG00000037992, EPlOGLG00000037996, EPlOGLG00000037998, EPlOGLG00000038004, EPlOGLG00000038006, EPlOGLG00000038010, EPlOGLG00000038011, EPlOGLG00000038013, EPlOGLG00000038014, EPlOGLG00000038017, EPlOGLG00000038020, EPlOGLG00000038049, EPlOGLG00000038053, EPlOGLG00000038054, EPlOGLG00000038056, EPlOGLG00000038059, EPlOGLG00000038065,
EPlOGLG00000038075, EPlOGLG00000038077, EPlOGLG00000038080, EPlOGLG00000038083, EPlOGLG00000038103, EPlOGLG00000038104, EPlOGLG00000038117, EPlOGLG00000038124, EPlOGLG00000038128, EPlOGLG00000038129, EPlOGLG00000038133, EPlOGLG00000038136, EPlOGLG00000038137, EPlOGLG00000038141, EPlOGLG00000038142, EPlOGLG00000038143, EPlOGLG00000038147, EPlOGLG00000038149, EPlOGLG00000038151, EPlOGLG00000038152, EPlOGLG00000038162, EPlOGLG00000038165, EPlOGLG00000038168, EPlOGLG00000038179, EPlOGLG00000038181,
EPlOGLG00000038182, EPlOGLG00000038184, EPlOGLG00000038196, EPlOGLG00000038207, EPlOGLG00000038210, EPlOGLG00000038211, EPlOGLG00000038212, EPlOGLG00000038225, EPlOGLG00000038228, EPlOGLG00000038235, EPlOGLG00000038238, EPlOGLG00000038245, EPlOGLG00000038250, EPlOGLG00000038251, EPlOGLG00000038254, EPlOGLG00000038255, EPlOGLG00000038258, EPlOGLG00000038261, EPlOGLG00000038264, EPlOGLG00000038273, EPlOGLG00000038274, EPlOGLG00000038280, EPlOGLG00000038284, EPlOGLG00000038290, EPlOGLG00000038295,
EPlOGLG00000038297, EPlOGLG00000038305, EPlOGLG00000038310, EPlOGLG00000038319, EPlOGLG00000038323, EPlOGLG00000038328, EPlOGLG00000038333, EPlOGLG00000038345, EPlOGLG00000038355, EPlOGLG00000038361, EPlOGLG00000038363, EPlOGLG00000038367, EPlOGLG00000038371, EPlOGLG00000038372, EPlOGLG00000038382, EPlOGLG00000038386, EPlOGLG00000038388, EPlOGLG00000038392, EPlOGLG00000038395, EPlOGLG00000038399, EPlOGLG00000038401, EPlOGLG00000038403, EPlOGLG00000038411, EPlOGLG00000038418, EPlOGLG00000038419,
EPlOGLG00000038420, EPlOGLG00000038427, EPlOGLG00000038435, EPlOGLG00000038438, EPlOGLG00000038443, EPlOGLG00000038447, EPlOGLG00000038453, EPlOGLG00000038455, EPlOGLG00000038457, EPlOGLG00000038469, EPlOGLG00000038471, EPlOGLG00000038474, EPlOGLG00000038476, EPlOGLG00000038478, EPlOGLG00000038481, EPlOGLG00000038490, EPlOGLG00000038493, EPlOGLG00000038495, EPlOGLG00000038496, EPlOGLG00000038503, EPlOGLG00000038509, EPlOGLG00000038514, EPlOGLG00000038516, EPlOGLG00000038520, EPlOGLG00000038521,
EPlOGLG00000038523, EPlOGLG00000038524, EPlOGLG00000038525, EPlOGLG00000038526, EPlOGLG00000038528, EPlOGLG00000038529, EPlOGLG00000038530, EPlOGLG00000038533, EPlOGLG00000038539, EPlOGLG00000038548, EPlOGLG00000038549, EPlOGLG00000038550, EPlOGLG00000038554, EPlOGLG00000038558, EPlOGLG00000038560, EPlOGLG00000038563, EPlOGLG00000038565, EPlOGLG00000038575, EPlOGLG00000038576, EPlOGLG00000038579, EPlOGLG00000038584, EPlOGLG00000038597, EPlOGLG00000038598, EPlOGLG00000038602, EPlOGLG00000038605,
EPlOGLG00000038622, EPlOGLG00000038645, EPlOGLG00000038646, EPlOGLG00000038648, EPlOGLG00000038651, EPlOGLG00000038652, EPlOGLG00000038653, EPlOGLG00000038654, EPlOGLG00000038655, EPlOGLG00000038659, EPlOGLG00000038663, EPlOGLG00000038673, EPlOGLG00000038678, EPlOGLG00000038680, EPlOGLG00000038712, EPlOGLG00000038717, EPlOGLG00000038720, EPlOGLG00000038724, EPlOGLG00000038734, EPlOGLG00000038738, EPlOGLG00000038749, EPlOGLG00000038753, EPlOGLG00000038755, EPlOGLG00000038762, EPlOGLG00000038767,
EPlOGLG00000038776, EPlOGLG00000038778, EPlOGLG00000038779, EPlOGLG00000038781, EPlOGLG00000038785, EPlOGLG00000038790, EPlOGLG00000038791, EPlOGLG00000038797, EPlOGLG00000038806, EPlOGLG00000038811, EPlOGLG00000038825, EPlOGLG00000038834, EPlOGLG00000038844, EPlOGLG00000038852, EPlOGLG00000038862, EPlOGLG00000038869, EPlOGLG00000038870, EPlOGLG00000038873, EPlOGLG00000038875, EPlOGLG00000038876, EPlOGLG00000038877, EPlOGLG00000038884, EPlOGLG00000038890, EPlOGLG00000038891, EPlOGLG00000038897
